MapMan bin: Nucleotide metabolism > pyrimidines > de novo biosynthesis > dihydroorotase
Species: Calamus simplicifolius
Database: MapMan bin assignment (PLAZA 5.0)
Identifier: 6.2.1.3
Parent bin: Nucleotide metabolism > pyrimidines > de novo biosynthesis

Genes assigned to this bin (2):
- CALSI_Maker00038362
- CALSI_Maker00038381
